Organism: Dysgonomonas hofstadii. Proteins placed by automatic annotation (unreviewed entries).

Sub-pathway: IMP from hypoxanthine
Step 1 of 1: hypoxanthine phosphoribosyltransferase (EC 2.4.2.8). Genes: GGR21_003792 (A0A840CS57)
  GMP + diphosphate = guanine + 5-phospho-alpha-D-ribose 1-diphosphate [RHEA:25424]
  IMP + diphosphate = hypoxanthine + 5-phospho-alpha-D-ribose 1-diphosphate [RHEA:17973]

Pathway: IMP biosynthesis via salvage pathway (purine metabolism) in Dysgonomonas hofstadii.
